PpGpp biosynthesis in Kribbella steppae

Class: Purine metabolism. Proteins placed by automatic annotation (unreviewed entries).

Sub-pathway: ppGpp from GTP
Step 1 of 2: GTP diphosphokinase (EC 2.7.6.5). Genes: EV652_104264 (A0A4R2HQ96)
  GTP + ATP = guanosine 3'-diphosphate 5'-triphosphate + AMP [RHEA:22088]
